A KEGG organism pathway
Organism: Planococcus halotolerans (Prokaryotes > Bacteria > Bacilli > Planococcus)
Genes are placed on KEGG's reference pathway by orthology. The organism may not use every step.
Only part of this genome's gene assignments is listed here.

[Reactions]
  Formamide => Ammonia. Formamide + H2O <=> Formate + Ammonia (R00524, EC 3.5.1.49). Catalysed by formamidase: DNR44_017055.
  L-Asparagine => L-Aspartate. L-Asparagine + H2O <=> L-Aspartate + Ammonia (R00485, EC 3.5.1.1). Catalysed by L-asparaginase: DNR44_011030.
  3-Cyano-L-alanine => gamma-Glutamyl-beta-cyanoalanine. 3-Cyano-L-alanine + L-Glutamate <=> gamma-Glutamyl-beta-cyanoalanine + H2O (R03970, EC 2.3.2.2). Catalysed by gamma-glutamyltranspeptidase / glutathione hydrolase: ggt (DNR44_003980), ggt (DNR44_006920), DNR44_006935, ggt (DNR44_008200).
  3-Aminopropiononitrile => gamma-Glutamyl-beta-aminopropiononitrile. 3-Aminopropiononitrile + L-Glutamate <=> gamma-Glutamyl-beta-aminopropiononitrile + H2O (R03971, EC 2.3.2.2). Catalysed by gamma-glutamyltranspeptidase / glutathione hydrolase: ggt, DNR44_006935.
  Glycine <=> L-Serine. 5,10-Methylenetetrahydrofolate + Glycine + H2O <=> Tetrahydrofolate + L-Serine (R00945, EC 2.1.2.1). Catalysed by glycine hydroxymethyltransferase: DNR44_007660.

This pathway is Cyanoamino acid metabolism - Planococcus halotolerans.
KEGG pathway play00460
Class: Metabolism > Metabolism of other amino acids
